Glycogen metabolism in Elaeophora elaphi

Class: Glycan biosynthesis. Proteins placed by automatic annotation (unreviewed entries).

Other members. Genes: A0A0R3RM65, A0A0R3S2R8, A0A158Q7D1
